Clusters of the STRING functional association network
Organism: Hafnia alvei

Bacterial microcompartment, and Translocase: nqrA, nqrB, nqrC, nqrD, nqrE, nqrF, nqrE-2, ANC41400.1, rnfE, rnfG, rnfD, rnfC, rnfB, rnfA, ANC41953.1, ANC42297.1, ANC42298.1, ANC42820.1, ANC42299.1, ANC42300.1, eutC, eutB, eutA, ANC42304.1, ANC42306.1, eutN, eutM_2, ANC42311.1, ANC42312.1, ANC42313.1, eutS, ANC42316.1, ANC42317.1
Primosome complex: ANC42631.1, ANC39224.1, dnaG, dnaB, priA, ANC40486.1
Bacterial microcompartment: ANC42298.1, ANC42820.1, ANC42299.1, ANC42300.1, eutC, eutB, eutA, ANC42304.1, ANC42306.1, eutN, eutM_2, ANC42311.1, ANC42312.1, ANC42313.1, eutS
Bacterial microcompartment: ANC42300.1, eutC, eutB, eutA, ANC42304.1, ANC42306.1, ANC42311.1, ANC42312.1, ANC42313.1, eutS
Ethanolamine ammonia-lyase activity, and Amine transmembrane transporter activity: ANC42300.1, eutC, eutB, eutA, ANC42304.1
Mixed, incl. NqrDE/RnfAE, and FMN-binding: nqrA, nqrB, nqrC, nqrD, nqrE, nqrF, nqrE-2, rnfE, rnfG, rnfD, rnfC, rnfB, rnfA, ANC41953.1
Mixed, incl. NqrDE/RnfAE, and FMN-binding: rnfE, rnfG, rnfD, rnfC, rnfB, rnfA
Sodium transport: nqrA, nqrB, nqrC, nqrD, nqrE, nqrF
Mixed, incl. RutC-like superfamily, and YheO-like: ANC39962.1, ANC39963.1, ANC39964.1, ppiC, yjgF, A6V27_12160, ANC41058.1, ANC41059.1, ANC42034.1, ANC42035.1, ANC42801.1, ANC42036.1
RutC-like superfamily, and PPIC-type PPIASE domain: ANC39962.1, ANC39963.1, ANC39964.1, ppiC, yjgF
Mixed, incl. Viral life cycle, and Phage Tail Protein X: A6V27_16460, ANC41854.1, ANC41855.1, ANC41856.1, ANC41857.1, ANC41858.1, ANC41859.1, A6V27_16515, ANC41869.1, ANC41870.1, A6V27_16620, ANC41880.1, ANC41881.1, ANC41882.1, A6V27_16655, ANC41885.1, ANC41886.1, ANC41887.1, ANC41890.1, ANC41891.1, ANC41895.1, ANC41896.1, ANC41897.1, ANC41898.1, ANC41899.1, ANC42402.1, ANC42403.1, ANC42407.1, ANC42408.1, ANC42409.1, ANC42410.1, ANC42411.1, ANC42412.1, ANC42414.1, ANC42415.1, ANC42416.1, ANC42418.1, ANC42419.1, ANC42586.1, ANC42587.1, ANC42589.1, ANC42590.1, ANC42591.1, A6V27_20580, ANC42595.1, ANC42596.1, ANC42597.1, ANC42598.1, ANC42599.1, ANC42603.1, ANC42604.1, ANC42605.1, A6V27_20645, ANC42607.1, ANC42608.1
Mixed, incl. Virion assembly, and Phage Tail Protein X: A6V27_16460, ANC41854.1, ANC41855.1, ANC41856.1, ANC41857.1, ANC41858.1, ANC41859.1, ANC41869.1, ANC41870.1, A6V27_16620, ANC41880.1, ANC41881.1, ANC41882.1, A6V27_16655, ANC41885.1, ANC41886.1, ANC41887.1, ANC41890.1, ANC41891.1, ANC41895.1, ANC41896.1, ANC41897.1, ANC41898.1, ANC41899.1, ANC42586.1, ANC42587.1, ANC42589.1, ANC42590.1, ANC42591.1, A6V27_20580, ANC42595.1, ANC42596.1, ANC42597.1, ANC42598.1, ANC42599.1, ANC42603.1, ANC42604.1, ANC42605.1
DNA topoisomerase, type IIA-like domain superfamily: parC, parE, gyrB, yacG, gyrA
Mixed, incl. Virion assembly, and Phage major capsid protein, P2 family: A6V27_16460, ANC41854.1, ANC41855.1, ANC41856.1, ANC41857.1, ANC41858.1, ANC41859.1, ANC41869.1, ANC41870.1, A6V27_16620, ANC41880.1, ANC41881.1, ANC41882.1, A6V27_16655, ANC41885.1, ANC41886.1, ANC41887.1, ANC41890.1, ANC41891.1, ANC41895.1, ANC41896.1, ANC41897.1, ANC41898.1, ANC41899.1, ANC42586.1, ANC42587.1, ANC42589.1, ANC42590.1, ANC42591.1
Mixed, incl. Virion assembly, and Phage major capsid protein, P2 family: A6V27_16460, ANC41854.1, ANC41855.1, ANC41856.1, ANC41857.1, ANC41858.1, ANC41859.1, A6V27_16655, ANC41885.1, ANC41886.1, ANC41887.1, ANC42586.1, ANC42587.1, ANC42589.1, ANC42590.1, ANC42591.1
Mixed, incl. Phage tail tube protein FII, and Phage tail sheath C-terminal domain: ANC42586.1, ANC42587.1, ANC42589.1, ANC42590.1, ANC42591.1
Virion assembly, and Phage major capsid protein, P2 family: A6V27_16460, ANC41854.1, ANC41855.1, ANC41856.1, ANC41857.1
Mixed, incl. Virion assembly, and IraD/Gp25-like: ANC41869.1, ANC41870.1, A6V27_16620, ANC41880.1, ANC41881.1, ANC41882.1, ANC41890.1, ANC41891.1, ANC41895.1, ANC41896.1, ANC41897.1, ANC41898.1, ANC41899.1
Mixed, incl. Virion assembly, and Phage major capsid protein, P2 family: ANC41890.1, ANC41891.1, ANC41895.1, ANC41896.1, ANC41897.1, ANC41898.1, ANC41899.1
Mixed, incl. IraD/Gp25-like, and Phage tail tube protein FII: ANC41869.1, ANC41870.1, A6V27_16620, ANC41880.1, ANC41881.1, ANC41882.1
Mixed, incl. Phage small terminase subunit, and Phage virion morphogenesis family: ANC42598.1, ANC42599.1, ANC42603.1, ANC42604.1, ANC42605.1
Mixed, incl. Viral life cycle, and Phage portal protein: A6V27_16515, ANC42402.1, ANC42403.1, ANC42407.1, ANC42408.1, ANC42409.1, ANC42410.1, ANC42411.1, ANC42412.1, ANC42414.1, ANC42415.1, ANC42416.1, ANC42418.1, ANC42419.1, A6V27_20645, ANC42607.1, ANC42608.1
Mixed, incl. Movement in host, and Baseplate J-like protein: ANC42408.1, ANC42409.1, ANC42410.1, ANC42411.1, ANC42412.1
Mixed, incl. Virion assembly, and Phage portal protein: A6V27_16515, ANC42402.1, ANC42403.1, ANC42407.1, ANC42416.1, A6V27_20645, ANC42607.1, ANC42608.1
Mixed, incl. Protein of unknown function (DUF2732), and HUH phage replication sub-family: ANC42397.1, ANC42398.1, ANC42399.1, ANC42400.1, ANC42401.1
Mixed, incl. Holliday junction resolvase complex, and Four-way junction helicase activity: ruvB, ruvA, ruvC, yebC, nudB, aspS
Mostly uncharacterized, incl. Phage regulatory protein CII (CP76), and Protein of unknown function (DUF2732): ANC38877.1, ANC42610.1, ANC38879.1, ANC38880.1, ANC38881.1, ANC38882.1, ANC38883.1, ANC38884.1, ANC38885.1, ANC38886.1, ANC38887.1, ANC38888.1
Mixed, incl. Phage regulatory protein CII (CP76), and Protein of unknown function (DUF2732): ANC38879.1, ANC38881.1, ANC38882.1, ANC38883.1, ANC38884.1
Domain of unknown function DUF5405, and Protein of unknown function (DUF2732): ANC41849.1, ANC41850.1, ANC41851.1, ANC42784.1, ANC41852.1
Mixed, incl. Transposase activity, and Chitin metabolic process: ANC41743.1, ANC41744.1, ANC41745.1, ANC41746.1, ANC41747.1, ANC41748.1, ANC41749.1
Mixed, incl. Domain of unknown function (DUF4123): ANC40316.1, ANC40317.1, ANC40318.1, ANC40319.1, ANC40320.1
Mixed, incl. Bacteriophage CI repressor helix-turn-helix domain: ANC41907.1, ANC41908.1, ANC41909.1, ANC41910.1, ANC41911.1
Mixed, incl. Toxin-antitoxin complex, and DNA modification: ANC38920.1, ANC38949.1, ANC38950.1, ANC39746.1, ANC39747.1, ANC39895.1, ANC39896.1, ANC39983.1, ANC39984.1, ANC40281.1, ANC40282.1, ANC40337.1, ANC40338.1, ANC40589.1, ANC40590.1, ANC40591.1, ANC40592.1, ANC42707.1, ANC40630.1, ANC40631.1, ANC41266.1, ANC41267.1, ANC41271.1, ANC41272.1, ANC41273.1, ANC41274.1, ANC41275.1, ANC41276.1, ANC41277.1, ANC41321.1, ANC41322.1, ANC41647.1, ANC41648.1, ANC41722.1, ANC41723.1, ANC41724.1, ANC41725.1, ANC41726.1, ANC41727.1, ANC41738.1, ANC41739.1, ANC41740.1, ANC41741.1, ANC41863.1, ANC41864.1, ANC41865.1, ANC41888.1, ANC41889.1, ANC41902.1, ANC42792.1, ANC41986.1, ANC42352.1, ANC42353.1
Mixed, incl. Toxin-antitoxin complex, and DNA modification: ANC38920.1, ANC38949.1, ANC38950.1, ANC39746.1, ANC39747.1, ANC39895.1, ANC39896.1, ANC39983.1, ANC39984.1, ANC40281.1, ANC40282.1, ANC40337.1, ANC40338.1, ANC40589.1, ANC40590.1, ANC40591.1, ANC40592.1, ANC42707.1, ANC40630.1, ANC40631.1, ANC41266.1, ANC41267.1, ANC41271.1, ANC41272.1, ANC41273.1, ANC41274.1, ANC41275.1, ANC41276.1, ANC41277.1, ANC41321.1, ANC41322.1, ANC41647.1, ANC41648.1, ANC41738.1, ANC41739.1, ANC41740.1, ANC41741.1, ANC41863.1, ANC41864.1, ANC41865.1, ANC41888.1, ANC41889.1, ANC41902.1, ANC42792.1, ANC41986.1, ANC42352.1, ANC42353.1
Mixed, incl. Toxin-antitoxin complex, and Ribbon-helix-helix: ANC38920.1, ANC38949.1, ANC38950.1, ANC39746.1, ANC39747.1, ANC39895.1, ANC39896.1, ANC39983.1, ANC39984.1, ANC40281.1, ANC40282.1, ANC40337.1, ANC40338.1, ANC41321.1, ANC41322.1, ANC41647.1, ANC41648.1, ANC41863.1, ANC41864.1, ANC41902.1, ANC42792.1, ANC41986.1, ANC42352.1, ANC42353.1
Toxin-antitoxin complex, and HicB family: ANC38920.1, ANC39895.1, ANC39896.1, ANC39983.1, ANC39984.1, ANC40281.1, ANC40282.1, ANC40337.1, ANC40338.1, ANC41321.1, ANC41322.1, ANC41863.1, ANC41864.1
Toxin-antitoxin complex: ANC38920.1, ANC39895.1, ANC39896.1, ANC40337.1, ANC40338.1
Mixed, incl. Toxin HigB-like, and Vibrio phage ICP1, Orf50: ANC38949.1, ANC38950.1, ANC39746.1, ANC39747.1, ANC41647.1, ANC41648.1, ANC41902.1, ANC42792.1, ANC41986.1, ANC42352.1, ANC42353.1
Toxin HigB-like, and HigA2-like, helix-turn-helix domain: ANC38949.1, ANC38950.1, ANC41647.1, ANC41648.1, ANC42792.1, ANC41986.1
Vibrio phage ICP1, Orf50, and DNA restriction-modification system: ANC39746.1, ANC39747.1, ANC41902.1, ANC42352.1, ANC42353.1
